Organism: Prevotella intermedia. Proteins placed by automatic annotation (unreviewed entries).

Sub-pathway: XMP from IMP
Step 1 of 1: IMP dehydrogenase (EC 1.1.1.205). Genes: guaB (D2S45_03835, A0A1P8JMH1)
  IMP + NAD(+) + H2O = XMP + NADH + H(+) [RHEA:11708]

Pathway: XMP biosynthesis via de novo pathway (purine metabolism) in Prevotella intermedia.
